LPS O-antigen biosynthesis in Pseudomonas tructae

Class: Bacterial outer membrane biogenesis. Proteins placed by automatic annotation (unreviewed entries).

Member: dTDP-4-dehydrorhamnose reductase (EC 1.1.1.133). Genes: rfbD (EXN22_00020, A0A411MBF2), EXN22_24615 (A0A411MPD0)
  dTDP-beta-L-rhamnose + NADP(+) = dTDP-4-dehydro-beta-L-rhamnose + NADPH + H(+) [RHEA:21796]
